Organism: Arabis nemorensis. Proteins placed by automatic annotation (unreviewed entries).

Sub-pathway: (R)-lactate from methylglyoxal
Step 1 of 2: lactoylglutathione lyase (EC 4.4.1.5). Genes: ANE_LOCUS902 (A0A565AM19), ANE_LOCUS1472 (A0A565ANN3), ANE_LOCUS4800 (A0A565B0R8)
  (R)-S-lactoylglutathione = methylglyoxal + glutathione [RHEA:19069]

Pathway: methylglyoxal degradation (secondary metabolite metabolism) in Arabis nemorensis.
